Pathway: D-Amino acid metabolism - Paenacidovorax monticola
KEGG pathway amon00470
Organism: Paenacidovorax monticola (Prokaryotes > Bacteria > Betaproteobacteria > Paenacidovorax)
Derived from the reference map by orthology, which does not show that the pathway is active here.
Class: Metabolism > Metabolism of other amino acids

[Reactions]
  1-Pyrroline-4-hydroxy-2-carboxylate => 2,5-Dioxopentanoate. 1-Pyrroline-4-hydroxy-2-carboxylate + H2O <=> 2,5-Dioxopentanoate + Ammonia (R02280, EC 3.5.4.22). Catalysed by 1-pyrroline-4-hydroxy-2-carboxylate deaminase: H9L24_05655.
  L-Alanine <=> D-Alanine (R00401, EC 5.1.1.1). Catalysed by alanine racemase: alr (H9L24_14425).
  D-Alanine => D-Alanyl-D-alanine. ATP + 2 D-Alanine <=> ADP + Orthophosphate + D-Alanyl-D-alanine (R01150, EC 6.3.2.4). Catalysed by D-alanine-D-alanine ligase: H9L24_12120.
  L-Aspartate <=> D-Aspartate (R00491, EC 5.1.1.13). Catalysed by aspartate racemase: H9L24_09840, H9L24_09985.
  D-Glutamine => D-Glutamate. D-Glutamine + H2O <=> D-Glutamate + Ammonia (R01579, EC 3.5.1.38). Catalysed by glutamin-(asparagin-)ase: H9L24_18175.
  D-Glutamate => UDP-N-acetylmuramoyl-L-alanyl-D-glutamate. ATP + UDP-N-acetylmuramoyl-L-alanine + D-Glutamate <=> ADP + Orthophosphate + UDP-N-acetylmuramoyl-L-alanyl-D-glutamate (R02783, EC 6.3.2.9). Catalysed by UDP-N-acetylmuramoylalanine--D-glutamate ligase: H9L24_12140.
  L-Glutamate <=> D-Glutamate (R00260, EC 5.1.1.3). Catalysed by glutamate racemase: murI (H9L24_00510).
  D-Phenylalanine => Phenylpyruvate. D-Phenylalanine + H2O + Quinone <=> Phenylpyruvate + Ammonia + Hydroquinone (R01374, EC 1.4.5.1). Catalysed by D-amino-acid dehydrogenase: H9L24_07535, H9L24_09995, H9L24_12640.
  D-Threonine <=> Acetaldehyde + Glycine. D-Threonine <=> Glycine + Acetaldehyde (R08195, EC 4.1.2.42). Catalysed by D-threonine aldolase: H9L24_17945.
  meso-2,6-Diaminoheptanedioate => L-Lysine. meso-2,6-Diaminoheptanedioate <=> L-Lysine + CO2 (R00451, EC 4.1.1.20). Catalysed by diaminopimelate decarboxylase: lysA (H9L24_19600).

[Compounds on the reference map, across all species]
Pyruvate; L-Glutamate; 2-Oxoglutarate; Oxaloacetate; Glycine; L-Alanine; L-Lysine; L-Aspartate; L-Arginine; L-Glutamine; L-Serine; L-Methionine; L-Ornithine; L-Phenylalanine; Acetaldehyde; L-Cysteine; D-Alanine; Putrescine; L-Histidine; L-Proline; Phenylpyruvate; L-Threonine; D-Glutamate; D-Aspartate; 5-Aminopentanoate; 2,5-Dioxopentanoate; D-Ornithine; N-Acetyl-L-glutamate; LL-2,6-Diaminoheptanedioate; meso-2,6-Diaminoheptanedioate; UDP-N-acetylmuramoyl-L-alanyl-D-glutamate; D-Lysine; D-Serine; D-Proline; D-Arginine; D-Cysteine; D-Glutamine; D-Threonine; D-Methionine; D-Alanyl-D-alanine; 5-Amino-2-oxopentanoic acid; Hydroxyproline; 4-Methylthio-2-oxobutanoic acid; Bacitracin; Cadaverine; D-Lombricine; 5-Oxo-D-proline; D-Phenylalanine; N-Phospho-D-lombricine; 6-Amino-2-oxohexanoate; 2-Amino-4-oxopentanoic acid; cis-4-Hydroxy-D-proline; 1-Pyrroline-2-carboxylate; 5-Guanidino-2-oxopentanoate; 5-D-Glutamyl-D-glutamyl-peptide; (2R,4S)-2,4-Diaminopentanoate; O-D-Alanyl-poly(ribitol phosphate); 1-Pyrroline-4-hydroxy-2-carboxylate; D-Alanyl-alanyl-poly(glycerolphosphate); (2R,5S)-2,5-Diaminohexanoate; N-Acetyl-D-phenylalanine; 2-Amino-5-oxohexanoate; Linatine; 2-Oxo-4-hydroxy-5-aminovalerate; Pyrrole-2-carboxylate; D-Histidine; Staphylopine; (2S)-2-Amino-4-{[(1R)-1-carboxy-2-(1H-imidazol-4-yl)ethyl]amino}butanoate; N-Acetyl-D-glutamate

[Related pathways]
  Glycolysis / Gluconeogenesis; Citrate cycle (TCA cycle); Alanine, aspartate and glutamate metabolism; Glycine, serine and threonine metabolism; Cysteine and methionine metabolism; Lysine biosynthesis; Lysine degradation; Arginine and proline metabolism; Histidine metabolism; Phenylalanine metabolism; Peptidoglycan biosynthesis; Pyruvate metabolism
